Oxidative Phosphorylation in Derxia gummosa DSM 723
Subsystem of EMBL GEMs Derxia gummosa DSM 723, a genome-scale metabolic model of Derxia gummosa DSM 723. It holds 32 reactions and 39 genes.
The model file names no subsystems; reactions are grouped by the subsystem or pathway that their identifiers have in BiGG, VMH, KEGG or MetaCyc, so a group may be only a fragment of its pathway.

1. Cytochrome oxidase bd (ubiquinol-8: 2 protons) (periplasm)
   2 H+ [cytosol] + 0.5 O2 [cytosol] + Ubiquinol-8 [cytosol] => H2O [cytosol] + Ubiquinone-8 [cytosol] + 2 H+ [periplasm]
   Genes: WP_028312354.1 and WP_034412068.1

2. Formate dehydrogenase (quinone-8: 2 protons), EC 1.2.2.1
   Formate [cytosol] + 3 H+ [cytosol] + Ubiquinone-8 [cytosol] => CO2 [cytosol] + Ubiquinol-8 [cytosol] + 2 H+ [extracellular space]
   Genes: WP_028313064.1 and WP_051379130.1 and WP_084545398.1

3. Formate Dehydrogenase (menaquinone-8: 2 protons), EC 1.2.2.1
   Formate [cytosol] + 3 H+ [cytosol] + Menaquinone 8 [cytosol] => CO2 [cytosol] + Menaquinol 8 [cytosol] + 2 H+ [extracellular space]
   Genes: WP_028313064.1 and WP_051379130.1 and WP_084545398.1

4. Formate dehydrogenase (quinone-8) (periplasm)
   2 H+ [cytosol] + Ubiquinone-8 [cytosol] + Formate [periplasm] => Ubiquinol-8 [cytosol] + CO2 [periplasm] + H+ [periplasm]
   Genes: (WP_028313064.1 and WP_051379130.1) or (WP_028313064.1 and WP_084545398.1) or (WP_028313064.1 and WP_051379130.1 and WP_084545398.1)

5. Formate dehydrogenase (quinone-8) (periplasm), EC 1.2.2.1
   2 H+ [cytosol] + Ubiquinone-8 [cytosol] + Formate [periplasm] => CO2 [cytosol] + Ubiquinol-8 [cytosol] + H+ [periplasm]
   Genes: WP_028313064.1 and WP_051379130.1 and WP_084545398.1

6. Formate Dehydrogenase (menaquinone-8) (periplasm)
   2 H+ [cytosol] + Menaquinone 8 [cytosol] + Formate [periplasm] => Menaquinol 8 [cytosol] + CO2 [periplasm] + H+ [periplasm]
   Genes: (WP_028313064.1 and WP_051379130.1) or (WP_028313064.1 and WP_051379130.1 and WP_084545398.1)

7. Formate Dehydrogenase (menaquinone-8) (periplasm), EC 1.2.2.1
   2 H+ [cytosol] + Menaquinone 8 [cytosol] + Formate [periplasm] => CO2 [cytosol] + Menaquinol 8 [cytosol] + H+ [periplasm]
   Genes: WP_028313064.1 and WP_051379130.1 and WP_084545398.1

8. Glycerol-3-phosphate dehydrogenase (ubiquinone-8)
   Glycerol 3-phosphate + Ubiquinone-8 => Dihydroxyacetone phosphate + Ubiquinol-8  (cytosol)
   Genes: WP_051378835.1

9. Glucose dehydrogenase (ubiquinone-8 as acceptor) (periplasm)
   Ubiquinone-8 [cytosol] + D-Glucose [periplasm] + H2O [periplasm] => Ubiquinol-8 [cytosol] + D-Gluconate [periplasm] + H+ [periplasm]
   Genes: WP_034411539.1

10. Hydrogenase (ubiquinone-8: 2 protons)
   2 H+ [cytosol] + H2 [cytosol] + Ubiquinone-8 [cytosol] => Ubiquinol-8 [cytosol] + 2 H+ [extracellular space]
   Genes: WP_028309977.1 and WP_028309978.1 and WP_028309979.1

11. Hydrogenase (ubiquinone-8: 2 protons) (periplasm)
   2 H+ [cytosol] + H2 [cytosol] + Ubiquinone-8 [cytosol] => Ubiquinol-8 [cytosol] + 2 H+ [periplasm]
   Genes: WP_028309977.1 and WP_028309978.1 and WP_028309979.1

12. Hydrogenase (menaquinone8: 2 protons) (periplasm)
   2 H+ [cytosol] + H2 [cytosol] + Menaquinone 8 [cytosol] => Menaquinol 8 [cytosol] + 2 H+ [periplasm]
   Genes: WP_028309977.1 and WP_028309978.1 and WP_028309979.1

13. L-Lactate dehydrogenase (ubiquinone), EC 1.1.2.3
   L-Lactate + Ubiquinone-8 => Pyruvate + Ubiquinol-8  (cytosol)
   Genes: WP_034411694.1 or (WP_028311220.1 and WP_034411305.1 and WP_084544914.1)

14. L-Lactate dehydrogenase (menaquinone), EC 1.1.2.3
   L-Lactate + Menaquinone 8 => Menaquinol 8 + Pyruvate  (cytosol)
   Genes: WP_034411694.1 or (WP_028311220.1 and WP_034411305.1 and WP_084544914.1)

15. NADH dehydrogenase (menaquinone-8 & 0 protons)
   H+ + Menaquinone 8 + NADH => Menaquinol 8 + NAD+  (cytosol)
   Genes: WP_028310294.1 or WP_028312819.1

16. NADH dehydrogenase (ubiquinone-8 )
   H+ + NADH + Ubiquinone-8 => NAD+ + Ubiquinol-8  (cytosol)
   Genes: WP_028310294.1

17. NADPH Quinone Reductase (Ubiquinone-8)
   H+ + NADPH + Ubiquinone-8 => NADP+ + Ubiquinol-8  (cytosol)
   Genes: WP_028310037.1

18. NADPH Quinone Reductase (Menaquinone-8)
   H+ + Menaquinone 8 + NADPH => Menaquinol 8 + NADP+  (cytosol)
   Genes: WP_028312819.1

19. NAD transhydrogenase, EC 1.6.1.3
   NAD+ + NADPH => NADH + NADP+  (cytosol)
   Genes: WP_028313106.1 and WP_034412768.1

20. Nitrite Reductase (NADH), EC 1.7.1.4
   5 H+ + 3 NADH + Nitrite => 2 H2O + 3 NAD+ + Ammonium  (cytosol)
   Genes: WP_028312598.1 and WP_051379098.1

21. QRr
   H+ + NADPH + Ubiquinone => NADP+ + Ubiquinol  (cytosol)
   Genes: WP_028311522.1

22. NAD(P) transhydrogenase, EC 1.6.1.1
   NADH [cytosol] + NADP+ [cytosol] + 2 H+ [extracellular space] => 2 H+ [cytosol] + NAD+ [cytosol] + NADPH [cytosol]
   Genes: WP_028313106.1 and WP_034412768.1

23. NAD(P) transhydrogenase (periplasm), EC 1.6.1.1
   NADH [cytosol] + NADP+ [cytosol] + 2 H+ [periplasm] => 2 H+ [cytosol] + NAD+ [cytosol] + NADPH [cytosol]
   Genes: WP_028313106.1 and WP_034412768.1

24. Thioredoxin reductase (NADPH), EC 1.8.1.9
   H+ + NADPH + Oxidized thioredoxin => NADP+ + Reduced thioredoxin  (cytosol)
   Genes: WP_028310648.1 or WP_028312928.1 or WP_034410314.1 or (WP_028310778.1 and WP_034410314.1) or (WP_028312928.1 and WP_034410314.1)

25. Crotonobetainyl-CoA: carnitine CoA transferase, EC 2.8.3.21
   L-Carnitine + Crotonobetainyl-CoA <=> L-Carnitinyl-CoA + Crotonobetaine  (cytosol)
   Genes: WP_028311593.1

26. Carnityl-CoA dehydratse, EC 4.2.1.149
   L-Carnitinyl-CoA <=> Crotonobetainyl-CoA + H2O  (cytosol)
   Genes: WP_084545003.1

27. CYO1b
   0.5 O2 + 2 Ferrocytochrome c C42H53FeN8O6S2 => H2O + 2 Ferricytochrome c  (cytosol)
   Genes: (WP_028312245.1 and WP_028312247.1 and WP_034412043.1 and WP_084545196.1) or (WP_028312366.1 and WP_028312367.1 and WP_028312369.1 and WP_084545225.1)

28. CYO1 KT
   2 H+ [cytosol] + Ubiquinol-8 [cytosol] + 2 Ferricytochrome c [cytosol] => Ubiquinone-8 [cytosol] + 2 H+ [periplasm] + 2 Ferrocytochrome c C42H53FeN8O6S2 [cytosol]
   Genes: WP_028312451.1 and WP_028312453.1 and WP_051378926.1

29. Hydrogenase (Demethylmenaquinone-8: 2 protons), EC 1.18.99.1
   2-Demethylmenaquinone 8 [cytosol] + 2 H+ [cytosol] + H2 [cytosol] => 2-Demethylmenaquinol 8 [cytosol] + 2 H+ [extracellular space]
   Genes: WP_028309977.1 and WP_028309978.1 and WP_028309979.1

30. Trimethylamine N-oxide reductase (demethylmenaquinol 8)
   2-Demethylmenaquinol 8 [cytosol] + H+ [extracellular space] + Trimethylamine N-oxide [extracellular space] => 2-Demethylmenaquinone 8 [cytosol] + H2O [extracellular space] + Trimethylamine [extracellular space]

31. Hydrogenase (Demethylmenaquinone-8: 2 protons) (periplasm), EC 1.18.99.1
   2-Demethylmenaquinone 8 [cytosol] + 2 H+ [cytosol] + H2 [cytosol] => 2-Demethylmenaquinol 8 [cytosol] + 2 H+ [periplasm]
   Genes: WP_028309977.1 and WP_028309978.1 and WP_028309979.1

32. NADH dehydrogenase (demethylmenaquinone-8 & 0 protons)
   2-Demethylmenaquinone 8 + H+ + NADH => 2-Demethylmenaquinol 8 + NAD+  (cytosol)
   Genes: WP_028310294.1